MapMan bin: Protein modification > phosphorylation > protein serine/threonine phosphatase superfamily > PPP Fe-Zn-dependent phosphatase families > PP2A-class  phosphatase complexes > regulatory component B2
Species: Miscanthus sinensis
Database: MapMan bin assignment (PLAZA 5.0)
Identifier: 18.4.25.1.2.4
Parent bin: Protein modification > phosphorylation > protein serine/threonine phosphatase superfamily > PPP Fe-Zn-dependent phosphatase families > PP2A-class  phosphatase complexes

Genes assigned to this bin (6):
Misin08G097800, Misin17G047300, Misin01G202600, Misin02G194400, Misin07G073000, Misin16G033600
